Organism: Algicella marina. Proteins placed by automatic annotation (unreviewed entries).

Sub-pathway: L-tryptophan from chorismate
Step 1 of 5: anthranilate synthase (EC 4.1.3.27). Genes: trpE (GO499_05760, A0A6P1SZE0)
  chorismate + L-glutamine = anthranilate + pyruvate + L-glutamate + H(+) [RHEA:21732]
Step 2 of 5: anthranilate phosphoribosyltransferase (EC 2.4.2.18). Genes: trpD (GO499_05745, A0A6P1SYN4)
  N-(5-phospho-beta-D-ribosyl)anthranilate + diphosphate = 5-phospho-alpha-D-ribose 1-diphosphate + anthranilate [RHEA:11768]
Step 3 of 5: phosphoribosylanthranilate isomerase (EC 5.3.1.24). Genes: trpF (GO499_13830, A0A6P1T6H9), trpF (GO499_16355, A0A6P1T7S2)
  N-(5-phospho-beta-D-ribosyl)anthranilate = 1-(2-carboxyphenylamino)-1-deoxy-D-ribulose 5-phosphate [RHEA:21540]
Step 4 of 5: indole-3-glycerol-phosphate synthase (EC 4.1.1.48). Genes: trpC (GO499_05740, A0A6P1T0B6)
  1-(2-carboxyphenylamino)-1-deoxy-D-ribulose 5-phosphate + H(+) = (1S,2R)-1-C-(indol-3-yl)glycerol 3-phosphate + CO2 + H2O [RHEA:23476]
Step 5 of 5: tryptophan synthase (EC 4.2.1.20). Genes: trpB (GO499_13835, A0A6P1T3C0), trpA (GO499_13895, A0A6P1T3D0)
  (1S,2R)-1-C-(indol-3-yl)glycerol 3-phosphate + L-serine = D-glyceraldehyde 3-phosphate + L-tryptophan + H2O [RHEA:10532]

Pathway: L-tryptophan biosynthesis (amino-acid biosynthesis) in Algicella marina.
